Biotin biosynthesis in Priestia aryabhattai K13

Genome GCF_002688605.1 (Bacilli); 7 of 8 orthologous groups present.

- UbiE, Ubiquinone/menaquinone biosynthesis C-methylase UbiE/MenG (COG2226): CR091_RS04405 (WP_028412130.1, 257 aa), CR091_RS05180 (WP_014461284.1, 224 aa), CR091_RS07945 (WP_099330795.1, 254 aa), CR091_RS08530 (WP_099330841.1, 253 aa), CR091_RS09455 (WP_028413664.1, 226 aa), CR091_RS13875 (WP_098999509.1, 260 aa), CR091_RS15250 (WP_028414366.1, 255 aa), CR091_RS15700 (WP_028414429.1, 206 aa), CR091_RS21150 (WP_013059012.1, 234 aa), CR091_RS22465 (WP_028411672.1, 213 aa)
- CypX, Cytochrome P450 (COG2124; EC 1.14.14.46): CR091_RS09075 (WP_047751167.1, 410 aa), CR091_RS09810 (WP_080963438.1, 428 aa), CR091_RS10010 (WP_099330877.1, 403 aa), CR091_RS16050 (WP_099331140.1, 1049 aa), CR091_RS18910 (WP_028414993.1, 404 aa)
- BioF, 7-keto-8-aminopelargonate synthetase (COG0156; EC 2.3.1.47): CR091_RS07695 (WP_098113424.1, 396 aa), CR091_RS18215 (WP_028414876.1, 392 aa)
- BioA, Adenosylmethionine-8-amino-7-oxononanoate aminotransferase (COG0161; EC 2.6.1.62): CR091_RS04260 (WP_028412105.1, 457 aa), CR091_RS11745 (WP_099331000.1, 461 aa), CR091_RS19710 (WP_098999605.1, 449 aa), CR091_RS21580 (WP_028411565.1, 452 aa)
- BioD, Dethiobiotin synthetase (COG0132; EC 6.3.3.3): CR091_RS04255 (WP_047751605.1, 240 aa)
- BioB, Biotin synthase (COG0502; EC 2.8.1.6): CR091_RS02380 (WP_034264346.1, 331 aa)
- BirA2, Biotin-protein ligase (COG0340; EC 6.3.4.15): CR091_RS06895 (WP_013056096.1, 329 aa)
Not found in this genome: BioW (COG1424)
